Glycolysis in Telluria mixta ACM 1762

Genome GCF_029223865.1 (Betaproteobacteria); 11 of 18 orthologous groups present.

- Glk, Glucokinase (COG0837; EC 2.7.1.2): P0M04_RS02400 (WP_259448928.1, 350 aa), P0M04_RS14070 (WP_259449879.1, 622 aa), P0M04_RS14130 (WP_259449890.1, 620 aa), P0M04_RS14500 (WP_259449958.1, 326 aa), P0M04_RS21020 (WP_259447176.1, 358 aa), P0M04_RS25525 (WP_259451450.1, 320 aa), P0M04_RS29135 (WP_259450866.1, 346 aa), P0M04_RS30165 (WP_259450232.1, 353 aa)
  D-glucose + ATP = D-glucose 6-phosphate + ADP + H(+)
- Pgi, Glucose-6-phosphate isomerase (COG0166; EC 5.3.1.9): P0M04_RS15635 (WP_259451643.1, 546 aa)
  alpha-D-glucose 6-phosphate = beta-D-fructose 6-phosphate
- PfkA, 6-phosphofructokinase, ATP- or PPi-dependent (COG0205; EC 2.7.1.11;EC 2.7.1.90): P0M04_RS19285 (WP_259447497.1, 377 aa)
  beta-D-fructose 6-phosphate + ATP = beta-D-fructose 1,6-bisphosphate + ADP + H(+); beta-D-fructose 6-phosphate + diphosphate = beta-D-fructose 1,6-bisphosphate + phosphate + H(+)
- RbsK, 6-phosphofructokinase, ribokinase family (COG0524; EC 2.7.1.11): P0M04_RS03030 (WP_259448822.1, 372 aa), P0M04_RS07695 (WP_259448316.1, 306 aa), P0M04_RS07705 (WP_259448318.1, 303 aa), P0M04_RS11070 (WP_259450538.1, 313 aa), P0M04_RS11080 (WP_259450540.1, 314 aa), P0M04_RS12780 (WP_259450837.1, 312 aa), P0M04_RS20095 (WP_259447348.1, 324 aa), P0M04_RS26105 (WP_259451342.1, 315 aa), P0M04_RS27345 (WP_259451192.1, 341 aa), P0M04_RS27360 (WP_281042115.1, 331 aa)
  beta-D-fructose 6-phosphate + ATP = beta-D-fructose 1,6-bisphosphate + ADP + H(+)
- Fba, Fructose bisphosphate aldolase, class II (COG0191; EC 4.1.2.13): P0M04_RS11845 (WP_036236196.1, 354 aa)
  beta-D-fructose 1,6-bisphosphate = D-glyceraldehyde 3-phosphate + dihydroxyacetone phosphate
- TpiA, Triosephosphate isomerase (COG0149; EC 5.3.1.1): P0M04_RS18095 (WP_259447701.1, 248 aa)
  D-glyceraldehyde 3-phosphate = dihydroxyacetone phosphate
- GapA, Glyceraldehyde-3-phosphate dehydrogenase (COG0057; EC 1.2.1.12): P0M04_RS02495 (WP_259448910.1, 336 aa)
  D-glyceraldehyde 3-phosphate + phosphate + NAD(+) = (2R)-3-phospho-glyceroyl phosphate + NADH + H(+)
- Pgk, 3-phosphoglycerate kinase (COG0126; EC 2.7.2.3): P0M04_RS11835 (WP_259450671.1, 401 aa)
  (2R)-3-phosphoglycerate + ATP = (2R)-3-phospho-glyceroyl phosphate + ADP
- GpmA, Phosphoglycerate mutase, BPG-dependent (COG0588; EC 5.4.2.11): P0M04_RS07935 (WP_259448355.1, 248 aa)
  (2R)-2-phosphoglycerate = (2R)-3-phosphoglycerate
- Eno, Enolase (COG0148; EC 4.2.1.11): P0M04_RS16105 (WP_105378336.1, 428 aa)
  (2R)-2-phosphoglycerate = phosphoenolpyruvate + H2O
- PykF, Pyruvate kinase (COG0469; EC 2.7.1.40): P0M04_RS11840 (WP_105380802.1, 482 aa), P0M04_RS23055 (WP_259449450.1, 476 aa)
  pyruvate + ATP = phosphoenolpyruvate + ADP + H(+)
Not found in this genome: Hxk (COG5026), OxdD (COG2140), Pfk2 (COG4809), Fba1 (COG3588), FbaB (COG1830), GpmI (COG0696), ApgM (COG3635)
